# Tyrosine metabolism - Diaphorobacter limosus
KEGG pathway dls00350
Organism: Diaphorobacter limosus (Prokaryotes > Bacteria > Betaproteobacteria > Diaphorobacter)
Genes are placed on KEGG's reference pathway by orthology. The organism may not use every step.
Class: Metabolism > Amino acid metabolism

Tyrosine degradation, tyrosine => homogentisate (module M00044, partly present):
(1) L-Tyrosine <=> 3-(4-Hydroxyphenyl)pyruvate. L-Tyrosine + 2-Oxoglutarate <=> 3-(4-Hydroxyphenyl)pyruvate + L-Glutamate (R00734, EC 2.6.1.57, 2.6.1.9). Catalysed by histidinol-phosphate aminotransferase: P4826_01055, P4826_01085, hisC (P4826_16745), P4826_19135; aromatic-amino-acid transaminase: P4826_04500.
(2) 3-(4-Hydroxyphenyl)pyruvate => Homogentisate. 3-(4-Hydroxyphenyl)pyruvate + Oxygen <=> Homogentisate + CO2 (R02521, EC 1.13.11.27). Catalysed by 4-hydroxyphenylpyruvate dioxygenase: hppD (P4826_15400).
(3) Homogentisate => 4-Maleylacetoacetate. Reaction R02519. No gene is listed for this step.
(4) 4-Maleylacetoacetate <=> 4-Fumarylacetoacetate (R03181, EC 5.2.1.2). Catalysed by maleylacetoacetate isomerase: maiA (P4826_04230), maiA (P4826_05235).
(5) 4-Fumarylacetoacetate => Acetoacetate + Fumarate. Acetoacetate + Fumarate <=> 4-Fumarylacetoacetate + H2O (R01364, EC 3.7.1.2). Catalysed by fumarylacetoacetate (FAA) hydrolase: P4826_05230, P4826_10765.

Further reactions:
* 5-Carboxymethyl-2-hydroxymuconate <=> 5-Carboxy-2-oxohept-3-enedioate (R04379, EC 5.3.3.10). Catalysed by 5-carboxymethyl-2-hydroxymuconate isomerase: P4826_08405.
* 3-Fumarylpyruvate => Pyruvate + Fumarate. 3-Fumarylpyruvate + H2O <=> Fumarate + Pyruvate (R01085, EC 3.7.1.20). Catalysed by fumarylpyruvate hydrolase: P4826_04235.
* 2,4-Dihydroxyhept-2-enedioate => Succinate semialdehyde. Succinate semialdehyde + Pyruvate <=> 2,4-Dihydroxyhept-2-enedioate (R01647, EC 4.1.2.52). Catalysed by 4-hydroxy-2-oxoheptanedioate aldolase: P4826_01110.
* Succinate semialdehyde => Succinate. Succinate semialdehyde + NAD+ + H2O <=> Succinate + NADH + H+ (R00713, EC 1.2.1.16). Catalysed by succinate-semialdehyde dehydrogenase / glutarate-semialdehyde dehydrogenase: P4826_01115, P4826_12195, P4826_17965.
* Succinate semialdehyde => Succinate. Succinate semialdehyde + NADP+ + H2O <=> Succinate + NADPH + H+ (R00714, EC 1.2.1.16, 1.2.1.79). Catalysed by succinate-semialdehyde dehydrogenase / glutarate-semialdehyde dehydrogenase: P4826_01115, P4826_12195, P4826_17965.
* 3,4-Dihydroxyphenylethyleneglycol <=> 3,4-Dihydroxymandelaldehyde. 3,4-Dihydroxyphenylethyleneglycol + NAD+ <=> 3,4-Dihydroxymandelaldehyde + NADH + H+ (R04880, EC 1.1.1.1). Catalysed by S-(hydroxymethyl)glutathione dehydrogenase / alcohol dehydrogenase: P4826_02030; alcohol dehydrogenase, propanol-preferring: adhP (P4826_04475), P4826_08745.
